Protein glycosylation in Geodermatophilus sabuli

Class: Protein modification. Proteins placed by automatic annotation (unreviewed entries).

Other members. Genes: SAMN06893097_105375 (A0A285ED16), GCU56_07655 (A0A7K3VYN0)
